Predicted complex AGTRAP-G0S2
Organism: Homo sapiens
Complex Portal accession: CPX-20288

Components:
G0S2 (G0/G1 switch protein 2, UniProt P27469)
AGTRAP (Type-1 angiotensin II receptor-associated protein, UniProt Q6RW13)

hu.MAP: huMAP3_04753.1
Evidence: machine learning method evidence used in automatic assertion (ECO:0008004)